Organism: Rattus norvegicus

Inferred computationally, by protein orthology, from the curated human pathway; names of forms and residue numbers follow that pathway's proteins.

Steps, following the curated links (steps without a link are placed after those that make their inputs):

(1) DMPK phosphorylates PLN
5 ATP [cytosol] + PLN pentamer [sarcoplasmic reticulum membrane] => p-S16-PLN pentamer [sarcoplasmic reticulum membrane] + 5 ADP [cytosol]
Catalysed by: DMPK dimer [sarcoplasmic reticulum membrane], protein serine/threonine kinase activity (EC 2.7.11.-)
Where:
  PLN pentamer = complex of 5 PLN
  p-S16-PLN pentamer = complex of 5 phospho-Pln
  phospho-Pln: with O-phospho-L-serine at 16
  DMPK dimer = complex of 2 DMPK
References, PMID: 22427649, 10913253, 15598648, 12832055
Leads to: step 2

(2) Sequestration of Ca2+ to intracellular stores
2 H+ [endoplasmic reticulum lumen] + 2 Ca2+ [cytosol] => 2 H+ [cytosol] + 2 Ca2+ [endoplasmic reticulum lumen]
Catalysed by: ATP2A1-3 [endoplasmic reticulum membrane], P-type calcium transporter activity (EC 7.2.2.10)
Activators (+): p-S16-PLN pentamer [sarcoplasmic reticulum membrane] | SRI (Adam22) [sarcoplasmic reticulum membrane] | CAMK2 heteromer:CALM:4xCa2+ [plasma membrane]
Negative regulators: PLN pentamer [sarcoplasmic reticulum membrane]
Where:
  ATP2A1-3 = any of ATP2A1, ATP2A2, ATP2A3
  CAMK2 heteromer:CALM:4xCa2+ = complex of CAMK2 heteromer, CALM1:4xCa2+
  CAMK2 heteromer = complex of 4 p-CAMK2D, p-CAMK2G, 8 p-CAMK2A, p-CAMK2B
  p-CAMK2D, p-CAMK2G = any of p-T287-CAMK2G (Camk2g), p-T287-CAMK2D (Camk2d)
  p-T287-CAMK2G (Camk2g): with O-phospho-L-threonine at 287
  p-T287-CAMK2D (Camk2d): with O-phospho-L-threonine at 287
  p-CAMK2A, p-CAMK2B = any of p-T286-CAMK2A (Camk2a), p-T287-CAMK2B (Camk2b)
  p-T286-CAMK2A (Camk2a): with O-phospho-L-threonine at 286
  p-T287-CAMK2B (Camk2b): with O-phospho-L-threonine at 287
  CALM1:4xCa2+ = complex of 4 Ca2+, CALM1 (Calm3)
References, PMID: 7702581, 2844796, 23362265, 2953725, 15754088, 12167852, 7929371

(3) ATP1A:ATP1B:FXYD binds cardiac glycosides
cardiac glycosides [extracellular region] + ATP1A:ATP1B:FXYD [plasma membrane] => ATP1A:ATP1B:FXYD:cardiac glycosides [plasma membrane]
Where:
  cardiac glycosides = any of ouabain, digoxin, digitoxin, acetyldigitoxin, deslanoside
  ouabain = ouabain [Guide to Pharmacology:4826]
  digoxin = digoxin [Guide to Pharmacology:4726]
  digitoxin = digitoxin [Guide to Pharmacology:6782]
  acetyldigitoxin = acetyldigitoxin [Guide to Pharmacology:6794]
  deslanoside = deslanoside [Guide to Pharmacology:6806]
  ATP1A:ATP1B:FXYD = complex of ATP1B, ATP1A, FXYDs
  ATP1B = any of ATP1B1, ATP1B2, ATP1B3
  ATP1A = any of ATP1A1, ATP1A2, ATP1A3, ATP1A4
  FXYDs = any of FXYD1, FXYD2, FXYD3, FXYD4, FXYD6, FXYD7
  ATP1A:ATP1B:FXYD:cardiac glycosides = complex of cardiac glycosides, ATP1A:ATP1B:FXYD
References, PMID: 19751721, 25994790, 6328127, 20388710, 28645727

(4) ATP1A:ATP1B:FXYD exchanges 3Na+ for 2K+
ATP [cytosol] + 2 K+ [extracellular region] + 3 Na+ [cytosol] + H2O [cytosol] => 2 K+ [cytosol] + 3 Na+ [extracellular region] + ADP [cytosol] + Pi [cytosol]
Catalysed by: ATP1A:ATP1B:FXYD [plasma membrane], P-type sodium:potassium-exchanging transporter activity (EC 7.2.2.13)
Negative regulators: ATP1A:ATP1B:FXYD:cardiac glycosides [plasma membrane]
References, PMID: 12953268, 15260953, 11062458, 8798450, 16403837, 2477373, 2559024, 8918259, 12119109, 17357072, 2430951, 15174025, 2838329

(5) ATP2B4 binds to NOS1, inhibiting it
NOS1 [cytosol] + ATP2B4 [plasma membrane] => ATP2B4:NOS1 [plasma membrane]
Where:
  ATP2B4:NOS1 = complex of NOS1, ATP2B4
References, PMID: 23549614, 19278978

(6) PRKACA phosphorylates TNNI3
TNNI3 + 2 ATP => phospho-Tnni3 + 2 ADP
Location: cytosol
Catalysed by: PRKACA, cAMP-dependent protein kinase activity (EC 2.7.11.11)
Activators (+): ATP2B4:NOS1 [plasma membrane]
Where:
  phospho-Tnni3: with O-phospho-L-serine at 23, O-phospho-L-serine at 24
References, PMID: 9346285, 23610579, 22972900, 2226863

(7) PRKACA phosphorylates PLN
5 ATP [cytosol] + PLN pentamer [sarcoplasmic reticulum membrane] => p-S16-PLN pentamer [sarcoplasmic reticulum membrane] + 5 ADP [cytosol]
Catalysed by: PRKACA [cytosol], cAMP-dependent protein kinase activity (EC 2.7.11.11)
Activators (+): ATP2B4:NOS1 [plasma membrane]
References, PMID: 21108950, 22707725

(8) KCNJ11:ABCC9 binds nicorandil
KCNJ11:ABCC9 [plasma membrane] + nicorandil [extracellular region] => KCNJ11:ABCC9:nicorandil [plasma membrane]
Where:
  KCNJ11:ABCC9 = complex of KCNJ11, ABCC9
  nicorandil = nicorandil [Guide to Pharmacology:2411]
  KCNJ11:ABCC9:nicorandil = complex of KCNJ11:ABCC9, nicorandil
References, PMID: 31831918, 2150592, 10220561

(9) KCNJ11:ABCC9 transports K+ from extracellular region to cytosol
K+ [extracellular region] => K+ [cytosol]
Catalysed by: KCNJ11:ABCC9 [plasma membrane], inward rectifier potassium channel activity
Activators (+): KCNJ11:ABCC9:nicorandil [plasma membrane]
References, PMID: 17855752, 9831708

(10) SLC8A1,2,3 exchange 3Na+ for Ca2+
Ca2+ [cytosol] + 3 Na+ [extracellular region] => Ca2+ [extracellular region] + 3 Na+ [cytosol]
Catalysed by: SLC8A1,2,3 [plasma membrane], calcium:sodium antiporter activity
Activators (+): SRI (Adam22) [sarcoplasmic reticulum membrane]
Negative regulators: CALM1 (Calm3) [cytosol]
Where:
  SLC8A1,2,3 = any of SLC8A1, SLC8A2, SLC8A3
References, PMID: 8021246, 26421717, 1374913, 12406570, 20298697

(11) RYR tetramers transport Ca2+ from sarcoplasmic reticulum lumen to cytosol
Ca2+ [sarcoplasmic reticulum lumen] => Ca2+ [cytosol]
Catalysed by: RYR tetramer:FKBP1B tetramer:CASQ polymer:TRDN:junctin [sarcoplasmic reticulum membrane], calcium-induced calcium release activity (active unit: RYR tetramers)
Activators (+): ATP [cytosol] | Ca2+ [cytosol] | SRI (Adam22) [sarcoplasmic reticulum membrane]
Negative regulators: CALM1 (Calm3) [cytosol] | CLIC2 [cytosol]
Where:
  RYR tetramer:FKBP1B tetramer:CASQ polymer:TRDN:junctin = complex of RYR tetramers, ASPH, TRDN, CASQ polymer, FKBP1B tetramer
  RYR tetramers = any of RYR1 tetramer, RYR2 tetramer
  RYR1 tetramer = complex of 4 RYR1
  RYR2 tetramer = complex of 4 RYR2
  CASQ polymer = any of CASQ1 polymer, CASQ2 polymer
  FKBP1B tetramer = complex of 4 FKBP1B
References, PMID: 2321095, 17699613, 9395096, 15147738, 15916532, 20961976, 20388639, 2298749, 17881003, 8809036, 2536303, 7588753, 10830164, 15050380, 19278523, 19434403

(12) Calcium Influx via TRPC1
Ca2+ [extracellular region] => Ca2+ [cytosol]
Catalysed by: STIM1:TRPC1 [plasma membrane], monoatomic cation channel activity (active unit: TRPC1)
Where:
  STIM1:TRPC1 = complex of TRPC1, STIM1 Dimer
  STIM1 Dimer = complex of 2 STIM1
References, PMID: 22210847, 18995841, 17224452, 17486119
Follows, from another pathway: STIM1 Binds TRPC1

(13) AHCYL1:NAD+ binds ITPR1:I(1,3,5)P3 tetramer, inhibiting it
ITPR:I(1,4,5)P3 tetramer + AHCYL1:NAD+ => AHCYL1:NAD+:ITPR1:I(1,4,5)P3 tetramer
Location: endoplasmic reticulum membrane
Where:
  ITPR:I(1,4,5)P3 tetramer = complex of 4 IP3, Ca-channel (closed)
  IP3 = 1D-myo-inositol 1,4,5-trisphosphate(6-)
  Ca-channel (closed) = any of ITPR1 tetramer, IP3-gated Ca-channel type 2, IP3-gated Ca-channel type 3
  ITPR1 tetramer = complex of 4 ITPR1
  IP3-gated Ca-channel type 2 = complex of 4 ITPR2
  IP3-gated Ca-channel type 3 = complex of 4 ITPR3
  AHCYL1:NAD+ = complex of NAD, AHCYL1
  AHCYL1:NAD+:ITPR1:I(1,4,5)P3 tetramer = complex of ITPR:I(1,4,5)P3 tetramer, AHCYL1:NAD+
References, PMID: 11904675, 16754674

(14) Transport of Ca++ from platelet dense tubular system to cytoplasm
Ca2+ [platelet dense tubular network lumen] => Ca2+ [cytosol]
Catalysed by: IP3R tetramer:I(1,4,5)P3:4xCa2+ [platelet dense tubular network membrane], calcium channel activity
Where:
  IP3R tetramer:I(1,4,5)P3:4xCa2+ = complex of 4 Ca2+, IP3R tetramer, 4 I(1,4,5)P3
  IP3R tetramer = complex of 4 IP3R subunits
  IP3R subunits = any of ITPR2, ITPR3, ITPR1
  I(1,4,5)P3 = 1D-myo-inositol 1,4,5-trisphosphate(6-)
References, PMID: 17429043, 1693919, 11413485
Follows, from another pathway: Binding of IP3 to IP3 receptor
Leads on, in another pathway, to: Activation of conventional Protein Kinase C

(15) PMCA extrusion of Ca2+
Ca2+ [cytosol] => Ca2+ [extracellular region]
Catalysed by: PMCAs [plasma membrane], P-type calcium transporter activity (EC 7.2.2.10)
Where:
  PMCAs = any of ATP2B1, Atp2b2, ATP2B3, ATP2B4
References, PMID: 2844759, 5961668, 15709690, 6218823

Participating genes (48): Abcc9, Adam22, Ahcyl1, Asph, Atp1a1, Atp1a2, Atp1a3, Atp1a4, Atp1b1, Atp1b2, Atp1b3, Atp2a1, Atp2a2, Atp2a3, Atp2b1, Atp2b2, Atp2b3, Atp2b4, Calm3, Camk2a, Camk2b, Camk2d, Camk2g, Clic2, Dmpk, Fkbp1b, Fxyd1, Fxyd2, Fxyd3, Fxyd4, Fxyd6, Fxyd7, Itpr1, Itpr2, Itpr3, Kcnj11, Nos1, Pln, Prkaca, Ryr1, Ryr2, Slc8a1, Slc8a2, Slc8a3, Stim1, Tnni3, Trdn, Trpc1

Name of the pathway: Ion homeostasis
Reactome R-RNO-5578775; GO: regulation of cardiac conduction (GO:1903779)

Part of: Cardiac conduction

References, PMID: 17017901, 26140724